Organism: Bowdeniella nasicola. Proteins placed by automatic annotation (unreviewed entries).

Member: enoyl-[acyl-carrier-protein] reductase (NADH) (EC 1.3.1.9). Genes: SAMN02910418_02217 (A0A1H4DEJ9), BSZ39_02090 (A0A1Q5Q4S9)
  a 2,3-saturated acyl-[ACP] + NAD(+) = a (2E)-enoyl-[ACP] + NADH + H(+) [RHEA:10240]

Pathway: mycolic acid biosynthesis (lipid metabolism) in Bowdeniella nasicola.
